Hexose metabolism in Duganella radicis

Class: Carbohydrate metabolism. Proteins placed by automatic annotation (unreviewed entries).

Member: aldose 1-epimerase (EC 5.1.3.3). Genes: GM676_03935 (A0A6L6PEG4), GM676_26880 (A0A6L6PQA8)
  alpha-D-glucose = beta-D-glucose [RHEA:10264]
